Organism: Mucilaginibacter mali. Proteins placed by automatic annotation (unreviewed entries).

Sub-pathway: 3-deoxy-D-manno-octulosonate from D-ribulose 5-phosphate
Step 2 of 3: 3-deoxy-8-phosphooctulonate synthase (EC 2.5.1.55). Genes: kdsA (HQ865_06315, A0A7D4Q9I4)
  D-arabinose 5-phosphate + phosphoenolpyruvate + H2O = 3-deoxy-alpha-D-manno-2-octulosonate-8-phosphate + phosphate [RHEA:14053]

Pathway: 3-deoxy-D-manno-octulosonate biosynthesis (carbohydrate biosynthesis) in Mucilaginibacter mali.
